# Protein modification > glycosylation > N-linked glycosylation > dolichol-phosphate-linked oligosaccharide precursor assembly > alpha-1,3/1,6-mannosyltransferase (ALG2)

Organism: Selaginella moellendorffii
Source: MapMan bin assignment (PLAZA 5.0)

Genes assigned to this bin (1):
- SMO200G0224

Identifier: 18.1.1.4.4
Parent bin: Protein modification > glycosylation > N-linked glycosylation > dolichol-phosphate-linked oligosaccharide precursor assembly
